Clusters of the STRING functional association network
Organism: Rossellomorea marisflavi
Each line gives the genes, then the name.

GCA_900166615_01447, AF331_12235, AF331_12230, AF331_17075, AF331_17375, AF331_17380, AF331_07080, AF331_07075, AF331_05665, AF331_05035, AF331_02475, AF331_02470, AF331_02465, AF331_01785, AF331_01780 -> Mixed, incl. Ether lipid metabolism, and CDP-diacylglycerol--serine O-phosphatidyltransferase
AF331_17075, AF331_07080, AF331_07075, AF331_05665, AF331_01785, AF331_01780 -> CDP-diacylglycerol--serine O-phosphatidyltransferase, and Phospholipase activity
atpB, atpE, atpF, atpA, atpG -> ATP synthesis
GCA_900166615_01447, AF331_12235, AF331_12230, AF331_17375, AF331_17380, AF331_05035 -> Mixed, incl. YutG/PgpA domain, and Sporulation inhibitor A
AF331_05720, AF331_05710, AF331_05705, AF331_05695, AF331_05525, AF331_05520, AF331_04990, plsY, gpsA, engA, AF331_03195, AF331_03190, AF331_03185, GCA_900166615_03668 -> Mixed, incl. Phospholipid metabolism, and Sulfatase
gpsA, engA, AF331_03195, AF331_03190, AF331_03185, GCA_900166615_03668 -> Mixed, incl. glycerol-3-phosphate dehydrogenase complex, and AIG1 family
AF331_05830, GCA_900166615_03120, AF331_05800, AF331_05795, AF331_05790 -> Mixed, incl. Cardiolipin synthase activity, and VanZ-like
AF331_15930, AF331_15945, AF331_15975, AF331_15980, AF331_15985, AF331_15990 -> Mixed, incl. Tail specific protease, and Alpha/beta hydrolase fold
AF331_18665, GCA_900166615_00492, GCA_900166615_00493, GCA_900166615_01125, GCA_900166615_01126, AF331_13985, AF331_13980, AF331_13640, GCA_900166615_01191, GCA_900166615_01251, GCA_900166615_01372, AF331_12660, AF331_12655, AF331_12650, AF331_12645, GCA_900166615_01481, AF331_12070, GCA_900166615_01483, AF331_10915, rlmD, AF331_10905, AF331_10900, GCA_900166615_01708, AF331_16380, GCA_900166615_02137, AF331_08140, AF331_05975, AF331_05770, AF331_05080, AF331_04180, AF331_03960, AF331_00985, AF331_00330 -> Mostly uncharacterized, incl. KR domain, and Alcohol dehydrogenase GroES-associated
AF331_18665, GCA_900166615_00492, GCA_900166615_00493, GCA_900166615_01125, GCA_900166615_01126, AF331_13985, AF331_13980, GCA_900166615_01251, GCA_900166615_01372, AF331_12660, AF331_12655, AF331_12650, AF331_12645, GCA_900166615_01481, AF331_12070, GCA_900166615_01483, AF331_16380, GCA_900166615_02137, AF331_08140, AF331_05975, AF331_05770, AF331_05080, AF331_04180, AF331_03960, AF331_00985, AF331_00330 -> Mixed, incl. Alcohol dehydrogenase GroES-associated, and KR domain
GCA_900166615_01251, GCA_900166615_01372, AF331_12660, AF331_12655, AF331_12650, AF331_12645, GCA_900166615_01481, GCA_900166615_01483, AF331_16380, GCA_900166615_02137, AF331_08140, AF331_05975, AF331_05770, AF331_05080, AF331_04180, AF331_03960, AF331_00985, AF331_00330 -> Mixed, incl. Alcohol dehydrogenase GroES-associated, and Steroid metabolic process
AF331_12645, AF331_05080, AF331_04180, AF331_03960, AF331_00985 -> Mixed, incl. Glyoxalase III activity, and Azaguanine-like transporters
GCA_900166615_01251, GCA_900166615_01481, GCA_900166615_01483, AF331_08140, AF331_05770 -> Alcohol dehydrogenase GroES-associated, and Manganese containing catalase
AF331_10915, rlmD, AF331_10905, AF331_10900, GCA_900166615_01708 -> Mixed, incl. RNA methyltransferase TrmA, conserved site, and Phosphoglycerate/bisphosphoglycerate mutase, active site
AF331_19270, AF331_19265, AF331_21075, GCA_900166615_00849, AF331_15090, AF331_14035, AF331_14030, GCA_900166615_01118, AF331_10035, AF331_09970, bofA, AF331_09060, AF331_17185, AF331_17190, AF331_17340, AF331_17385, AF331_08730, AF331_08255, AF331_08250, AF331_08245, AF331_08240, AF331_08235, AF331_08230, AF331_08035, AF331_08030, AF331_07875, AF331_07230, AF331_07130, AF331_07125, AF331_05880, AF331_03445, AF331_03335, xerD, AF331_02900, AF331_02895, AF331_02485, AF331_02135, AF331_02125, AF331_02080, AF331_01470, AF331_01340, AF331_01265, AF331_01260, AF331_01255, AF331_01210, AF331_00790, AF331_00785, AF331_21690 -> Mixed, incl. Sporulation, and Cellular metal ion homeostasis
AF331_19270, AF331_19265, AF331_21075, GCA_900166615_00849, AF331_15090, AF331_10035, AF331_09970, bofA, AF331_09060, AF331_17185, AF331_17190, AF331_17340, AF331_17385, AF331_08730, AF331_08255, AF331_08250, AF331_08245, AF331_08240, AF331_08235, AF331_08230, AF331_08035, AF331_08030, AF331_07875, AF331_07230, AF331_07130, AF331_07125, AF331_05880, AF331_03445, AF331_03335, AF331_02485, AF331_02135, AF331_02125, AF331_02080, AF331_01470, AF331_01340, AF331_01265, AF331_01260, AF331_01255, AF331_01210, AF331_00790, AF331_00785, AF331_21690 -> Mixed, incl. Sporulation, and Ion channel
AF331_15090, AF331_09970, bofA, AF331_09060, AF331_17340, AF331_17385, AF331_08730, AF331_08255, AF331_08250, AF331_08245, AF331_08240, AF331_08235, AF331_08230, AF331_08035, AF331_08030, AF331_07875, AF331_07230, AF331_07130, AF331_07125, AF331_05880, AF331_03445, AF331_03335, AF331_02485, AF331_02135, AF331_02125, AF331_02080, AF331_01470, AF331_01340, AF331_01265, AF331_01260, AF331_01255, AF331_01210, AF331_00790, AF331_00785, AF331_21690 -> Mixed, incl. Sporulation, and Ion channel
AF331_09970, bofA, AF331_09060, AF331_17385, AF331_08035, AF331_08030, AF331_07130, AF331_07125, AF331_05880, AF331_03445, AF331_03335, AF331_02485, AF331_02135, AF331_02125, AF331_02080, AF331_01340, AF331_01260, AF331_01255, AF331_01210, AF331_00790, AF331_00785, AF331_21690 -> Mostly uncharacterized, incl. Spore coat protein S-like, and Ion channel
bofA, AF331_09060, AF331_17385, AF331_08035, AF331_08030, AF331_07130, AF331_07125, AF331_05880, AF331_03335, AF331_02485, AF331_02135, AF331_02125, AF331_02080, AF331_01340, AF331_01260, AF331_01255 -> Mostly uncharacterized, incl. Spore coat protein S-like, and ATPase binding
bofA, AF331_09060, AF331_17385, AF331_05880, AF331_03335, AF331_02485, AF331_02135, AF331_02125, AF331_01340, AF331_01260, AF331_01255 -> Mixed, incl. Spore coat protein S-like, and ATPase binding
AF331_17385, AF331_03335, AF331_02485, AF331_02135, AF331_01260, AF331_01255 -> Mixed, incl. Spore coat protein S-like, and ATPase binding
AF331_08035, AF331_08030, AF331_07130, AF331_07125, AF331_02080 -> Mixed, incl. Predicted Zn-dependent protease (DUF2268)
cshA, AF331_14660, AF331_17105, AF331_17550, AF331_08775, AF331_07915, AF331_06615, pnp, AF331_04520, AF331_04495, cshB, engB, AF331_00995 -> Mixed, incl. RNA helicase activity, and Peptidyl-proline modification
AF331_17340, AF331_08730, AF331_08255, AF331_08250, AF331_08245, AF331_08240, AF331_08235, AF331_08230, AF331_07230, AF331_01265 -> Mixed, incl. Spore germination protein gerPA/gerPF, and Sporulation lipoprotein YhcN/YlaJ-like
AF331_08250, AF331_08245, AF331_08240, AF331_08235, AF331_08230 -> Spore germination protein gerPA/gerPF, and Sporulation
AF331_14660, AF331_07915, AF331_06615, AF331_04495, engB, AF331_00995 -> Mixed, incl. GTP binding domain, and Peptidyl-proline modification
AF331_21075, GCA_900166615_00849, AF331_10035, AF331_17185, AF331_17190 -> Mixed, incl. Coat F domain
AF331_19140, AF331_19135, AF331_17860, AF331_17865, AF331_10405, AF331_09095, AF331_17350, AF331_17555, AF331_08505, AF331_08085, AF331_07490, AF331_07100, AF331_05165, AF331_04235, AF331_03890, AF331_03210, AF331_02830, AF331_02480, AF331_02095, AF331_00195 -> Mostly uncharacterized, incl. Peptidase C45, and SpoOM protein
AF331_19140, AF331_19135, AF331_17860, AF331_17865, AF331_10405, AF331_09095, AF331_17350, AF331_17555, AF331_08505, AF331_07490, AF331_07100, AF331_04235, AF331_03210, AF331_00195 -> Mostly uncharacterized, incl. Peptidase C45, and Type II CAAX prenyl endopeptidase Rce1-like
AF331_19140, AF331_19135, AF331_10405, AF331_07490, AF331_03210 -> Mixed, incl. Peptidase C45, and Identical protein binding
AF331_09095, AF331_17350, AF331_17555, AF331_08505, AF331_00195 -> Uncharacterized
AF331_08085, AF331_05165, AF331_03890, AF331_02830, AF331_02480, AF331_02095 -> Mixed, incl. SpoOM protein, and FeS cluster biogenesis
GCA_900166615_00035, AF331_19200, AF331_21045, AF331_11955, AF331_15410, AF331_15480, AF331_15535, AF331_15540, AF331_16600, AF331_17445, AF331_08300, AF331_08295, AF331_07760, AF331_07330, AF331_07150, AF331_07050, AF331_06960, AF331_06955, AF331_06950, AF331_05825, AF331_04340, AF331_03650, AF331_03040, AF331_03035, AF331_02820, AF331_02815, AF331_02685, AF331_02250, AF331_00980, AF331_00975, AF331_00970, AF331_00965, AF331_00915, AF331_00725, AF331_00480, GCA_900166615_04324 -> Mostly uncharacterized, incl. ComK protein, and Protein of unknown function DUF881
GCA_900166615_00035, AF331_19200, AF331_21045, AF331_11955, AF331_16600, AF331_17445, AF331_08295, AF331_07760, AF331_07330, AF331_07150, AF331_07050, AF331_06960, AF331_06955, AF331_06950, AF331_03650, AF331_03040, AF331_03035, AF331_02820, AF331_02815, AF331_02685, AF331_02250, AF331_00970, AF331_00915, AF331_00725, AF331_00480, GCA_900166615_04324 -> Mostly uncharacterized, incl. Protein of unknown function DUF881, and Serine-type endopeptidase activity
GCA_900166615_00035, AF331_21045, AF331_11955, AF331_16600, AF331_08295, AF331_07760, AF331_07330, AF331_07050, AF331_03040, AF331_03035, AF331_02820, AF331_02815, AF331_02685, AF331_00725, AF331_00480, GCA_900166615_04324 -> Mostly uncharacterized, incl. DinB family, and UmuC domain
AF331_08295, AF331_07760, AF331_07330, AF331_03040, AF331_03035, AF331_00480, GCA_900166615_04324 -> Mixed, incl. RNA polymerase sigma factor 70, ECF, conserved site, and Trigger factor/SurA domain superfamily
GCA_900166615_00035, AF331_21045, AF331_11955, AF331_07050, AF331_00725 -> Mixed, incl. EcsC protein, and Acetyltransferase (GNAT) domain
AF331_19200, AF331_17445, AF331_07150, AF331_06960, AF331_06955, AF331_06950, AF331_03650, AF331_02250, AF331_00970, AF331_00915 -> Mixed, incl. Protein of unknown function DUF881, and Putative transport protein YtvI-like
AF331_19200, AF331_03650, AF331_02250, AF331_00970, AF331_00915 -> Mixed, incl. Triphosphoric monoester hydrolase activity, and Signal
cshA, AF331_17105, AF331_17550, pnp, AF331_04520, cshB -> RNA helicase activity, and K Homology domain, type 1
